Folate Metabolism in Actinomadura atramentaria DSM 43919 SF2197
Subsystem of EMBL GEMs Actinomadura atramentaria DSM 43919 SF2197, a genome-scale metabolic model of Actinomadura atramentaria DSM 43919 SF2197. It holds 11 reactions and 10 genes.
The model file names no subsystems; reactions are grouped by the subsystem or pathway that their identifiers have in BiGG, VMH, KEGG or MetaCyc, so a group may be only a fragment of its pathway.

reaction | equation | compartment | EC | gene rule | PMID
Glycolaldehyde dehydrogenase | Glycolaldehyde + H2O + Nicotinamide adenine dinucleotide => Glycolate + 2 H+ + Nicotinamide adenine dinucleotide - reduced | cytosol | 1.2.1.21 | WP_019629031.1 or WP_019633426.1 | -
2-amino-4-hydroxy-6-hydroxymethyldihydropteridine diphosphokinase | ATP + 2 Amino 4 hydroxy 6 hydroxymethyl 7 8 dihydropteridine => AMP + H+ + 2 Amino 4 hydroxy 6 hydroxymethyl 7 8 dihydropteridine diphosphate | cytosol | - | WP_019631970.1 | -
Dihydropteroate synthase | 4-Aminobenzoate + 2 Amino 4 hydroxy 6 hydroxymethyl 7 8 dihydropteridine diphosphate => Dihydropteroate + Diphosphate | cytosol | 2.5.1.15 | WP_019631967.1 or WP_019631970.1 or WP_051107931.1 | -
Methylenetetrahydrofolate dehydrogenase (NADP) | 5,10-Methylenetetrahydrofolate + Nicotinamide adenine dinucleotide phosphate <=> 5,10-Methenyltetrahydrofolate + Nicotinamide adenine dinucleotide phosphate - reduced | cytosol | 1.5.1.5 | WP_019632411.1 | -
Methenyltetrahydrofolate cyclohydrolase | H2O + 5,10-Methenyltetrahydrofolate <=> 10-Formyltetrahydrofolate + H+ | cytosol | 3.5.4.9 | WP_019632411.1 | -
Formyltetrahydrofolate deformylase | 10-Formyltetrahydrofolate + H2O => Formate + H+ + 5,6,7,8-Tetrahydrofolate | cytosol | 3.5.1.10 | WP_019629435.1 | -
Tetrahydrofolate aminomethyltransferase | H2O + 5,10-Methenyltetrahydrofolate => 5-Formyltetrahydrofolate + H+ | cytosol | 2.1.2.10 | WP_019633736.1 | -
Aminomethyltransferase | 5-Formyltetrahydrofolate + H+ => H2O + 5,10-Methenyltetrahydrofolate | cytosol | 2.1.2.10 | WP_019634907.1 | -
5 formethyltetrahydrofolate cyclo ligase | 5-Formyltetrahydrofolate + ATP => ADP + 5,10-Methenyltetrahydrofolate + Phosphate | cytosol | 6.3.3.2 | WP_019634907.1 | -
Methylenetetrahydrofolate dehydrogenase  NAD | 5,10-Methylenetetrahydrofolate + Nicotinamide adenine dinucleotide => 5,10-Methenyltetrahydrofolate + Nicotinamide adenine dinucleotide - reduced | cytosol | 1.5.1.15 | WP_019632411.1 | -
5 10 methylenetetrahydrofolatereductase  NADPH | 2 H+ + 5,10-Methylenetetrahydrofolate + Nicotinamide adenine dinucleotide phosphate - reduced => 5-Methyltetrahydrofolate + Nicotinamide adenine dinucleotide phosphate | cytosol | 1.5.1.20 | WP_019630831.1 | -